Organism: Arabidopsis thaliana
Source: PlantRegMap

Targets with a motif in open or footprinted chromatin (218):
AT2G32070 AT3G60560 AT5G41170 DGAT3 PBB1 PHB5 AT3G45730 XT1 AT5G09770 GXMT1 AT1G01630 AT3G53490 CSI1 AT5G43450 AT1G23830 AT3G21790 AT3G10680 AT1G77730 AT3G46930 AT2G03750 CYP86C3 AT1G17310 MPK1 SCP2 NAC010
U2.2 AT5G53650 YUC8 AT1G65160 AT2G38790 AT5G61510 PTAC16 AT1G66660 AT1G32140 AT1G28260 AT4G08730 BAG2 AT1G30350 AT4G23515 ICK1 AGL101 CYP710A1 AT3G63360 AT1G03440 AT1G22660 AT1G64850 ABCA3 AT4G33970 DAZ2 AT3G02590
CP12-2 AT1G26410 AT5G41780 AT4G08740 AT1G08340 AT5G53960 AT3G16510 AT3G46450 AT5G55980 RIN4 AT4G18810 AT3G19508 AT5G14550 AT5G20310 AT5G06890 PA200 RGTA2 AT3G13335 AT3G57640 AT5G40040 PRA1.A3 AT3G01190 AT4G18815 AT5G49350 APK2A
AT3G05150 Toc90 DBR1 AT1G71370 AT1G23840 AT3G01430 PLL5 AT3G21781 AT3G56360 SKIP5 BZIP49 FRA8 AT5G14560 AT1G65150 AT1G32470 AT5G02385 AT5G11225 AT3G26440 CLPS5 AT4G08360 EXO70A2 AT5G52330 AT5G38500 CID7 SCE1
DJ1A AT3G62630 CERK1 AT2G43960 C2 MIR156h AT3G19240 RLP48 AT5G25210 AT1G65120 AT3G62710 AT2G27850 AT4G17700 SIGA PMZ AT1G73340 CYP86C2 ABCB3 AT3G52350 AT5G57960 AT1G50930 ENDO5 AT2G37800 AT2G46995 TTL4
RABA1c WRNEXO AT1G75870 AT1G51840 AT1G49900 CRK36 APX3 AT3G59840 AT5G51260 NAC062 SIP4 AT1G12590 AT2G36540 HO4 AT1G71280 bZIP43 AT5G59385 AT2G22660 AT1G01453 AT2G24370 OTP86 AT5G45745 AT5G14110 AT4G36790 AT1G17430
AT1G52430 AT5G38610 AT2G19700 CAX7 IDA AT4G39530 PAP1 CYP88A3 AT1G71290 CRF5 AT2G18340 AT1G35330 AT3G15040 AT4G17000 AT4G33170 CLE10 BON2 AT5G57970 AT4G38560 AT2G44070 ELF5A-3 CRF7 AT3G63290 OFP17 AT5G39940
SPPL5 AT2G41780 AT2G40450 AT3G05350 AT1G77770 AT2G18193 RLP36 AT3G57680 AT1G53345 AT5G42410 GAD5 AT3G10320 AT5G44345 AT4G38552 AT1G69630 SPPL2 AT5G24080 bZIP68 GRF8 AT2G32380 AT1G52330 FUC1 AT5G65030 ANAC087 CLE9
AT1G52450 NAC083 AT3G46890 PP2-B11 U1A c-NAD-MDH2 AT5G53640 AT1G11572 PDE247 AT5G55150 AT3G58210 PKT4 NAP7 AT3G58020 AT2G23060 AT2G22650 AT4G00467 AT5G52490

Regulon: SMB targets
Transcription factor gene: AT1G79580
